Pathway: Salivary secretion - Nomascus leucogenys (northern white-cheeked gibbon)
KEGG pathway nle04970
Organism: Nomascus leucogenys (northern white-cheeked gibbon) (Eukaryotes > Animals > Mammals > Primates)
Projected from a reference pathway through KEGG orthologs, so not all of it need apply to this organism.
Class: Organismal Systems > Digestive system

Saliva has manifold functions in maintaining the integrity of the oral tissues, in protecting teeth from caries, in the tasting and ingestion of food, in speech and in the tolerance of tenures, for example. Salivary secretion occurs in response to stimulation by neurotransmitters released from autonomic nerve endings. There are two secretory pathways: protein exocytosis and fluid secretion. Sympathetic stimulation leads to the activation of adenylate cyclase and accumulation of intracellular cAMP. The elevation of cAMP causes the secretion of proteins such as amylase and mucin. In contrast, parasympathetic stimulation activates phospholipase C and causes the elevation of intracellular Ca2+, which leads to fluid secretion; that is, water and ion transport. Ca2+ also induces amylase secretion, but the amount is smaller than that induced by cAMP.

Interactions and regulation (reference wiring, genes placed by orthology)
- Key: -> activation, -| inhibition, => induced expression, =| repressed expression, --- binding, -+- dissociation, ..> indirect effect, -/- lost interaction, ... state change.
- L-Noradrenaline -> ADRB1/ADRB2/ADRB3; ADRA1A/ADRA1B/ADRA1D
- ADRB1/ADRB2/ADRB3 -> GNAS/115830355 [GNAS]
- GNAS/115830355 [GNAS] -> ADCY1 group (ADCY1, ADCY2, ADCY3, ADCY4, ADCY5, ADCY6, ADCY7, ADCY8, ADCY9)
- ADCY1 group -> 3',5'-Cyclic AMP
- 3',5'-Cyclic AMP -> PRKACB/PRKACA/PRKACG
- PRKACB/PRKACA/PRKACG ..> VAMP2
- ADRA1A/ADRA1B/ADRA1D -> GNAQ
- GNAQ -> PLCB1 group (PLCB1, PLCB4, PLCB2, PLCB3)
- PLCB1 group -> Diacylglycerol; D-myo-Inositol 1,4,5-trisphosphate
- Diacylglycerol -> PRKCA/PRKCB/PRKCG
- D-myo-Inositol 1,4,5-trisphosphate -> ITPR1/ITPR2/ITPR3
- Acetylcholine -> CHRM3
- CHRM3 -> GNAQ
- Calcium cation -> CALM2 group (CALM2, CALML6, CALM1, CALML3, CALM3, CALML4, CALML5, 100586234 [CALM])
- Calcium cation ..> KCNN4; KCNMA1; BEST2; AQP5
- CALM2 group -> NOS1
- NOS1 -> Nitric oxide
- Nitric oxide -> GUCY1A2 group (GUCY1A2, GUCY1A1, GUCY1B1, 100600502 [GUCY1B])
- GUCY1A2 group -> 3',5'-Cyclic GMP
- 3',5'-Cyclic GMP -> PRKG1/PRKG2
- PRKG1/PRKG2 -> CD38/BST1
- CD38/BST1 -> Cyclic ADP-ribose
- Cyclic ADP-ribose -> RYR3
- AQP5 ... AQP5

Genes
- ADRB1 (100606030): beta-1 adrenergic receptor [K04141]
- ADRB2 (100589389): beta-2 adrenergic receptor [K04142]
- ADRB3 (100596541): beta-3 adrenergic receptor [K04143]
- GNAS (101176289): guanine nucleotide-binding protein G(s) subunit alpha isoform X7 [K04632]
- 115830355: neuroendocrine secretory protein 55 [K04632]
- ADCY1 (100595636): adenylate cyclase type 1 [K08041; EC 4.6.1.1]
- ADCY2 (100600367): adenylate cyclase type 2 [K08042; EC 4.6.1.1]
- ADCY3 (100586735): adenylate cyclase type 3 isoform X2 [K08043; EC 4.6.1.1]
- ADCY4 (100603282): adenylate cyclase type 4 isoform X1 [K08044; EC 4.6.1.1]
- ADCY5 (100580455): adenylate cyclase type 5 isoform X1 [K08045; EC 4.6.1.1]
- ADCY6 (100589304): adenylate cyclase type 6 [K08046; EC 4.6.1.1]
- ADCY7 (100587036): adenylate cyclase type 7 [K08047; EC 4.6.1.1]
- ADCY8 (100592592): adenylate cyclase type 8 isoform X1 [K08048; EC 4.6.1.1]
- ADCY9 (100599484): adenylate cyclase type 9 isoform X1 [K08049; EC 4.6.1.1]
- PRKACB (100583577): cAMP-dependent protein kinase catalytic subunit beta isoform X8 [K04345; EC 2.7.11.11]
- PRKACA (100579779): cAMP-dependent protein kinase catalytic subunit alpha [K04345; EC 2.7.11.11]
- PRKACG (100607741): LOW QUALITY PROTEIN: cAMP-dependent protein kinase catalytic subunit gamma [K04345; EC 2.7.11.11]
- VAMP2 (100587451): vesicle-associated membrane protein 2 [K13504]
- ADRA1A (100584192): alpha-1A adrenergic receptor isoform X1 [K04135]
- ADRA1B (100601962): alpha-1B adrenergic receptor [K04136]
- ADRA1D (100600693): alpha-1D adrenergic receptor [K04137]
- CHRM3 (100597211): muscarinic acetylcholine receptor M3 [K04131]
- GNAQ (100594473): guanine nucleotide-binding protein G(q) subunit alpha [K04634]
- PLCB1 (100597115): 1-phosphatidylinositol 4,5-bisphosphate phosphodiesterase beta-1 isoform X1 [K05858; EC 3.1.4.11]
- PLCB4 (100600507): 1-phosphatidylinositol 4,5-bisphosphate phosphodiesterase beta-4 isoform X3 [K05858; EC 3.1.4.11]
- PLCB2 (100606558): 1-phosphatidylinositol 4,5-bisphosphate phosphodiesterase beta-2 isoform X1 [K05858; EC 3.1.4.11]
- PLCB3 (100600865): 1-phosphatidylinositol 4,5-bisphosphate phosphodiesterase beta-3 [K05858; EC 3.1.4.11]
- PRKCA (100591651): protein kinase C alpha type isoform X1 [K02677; EC 2.7.11.13]
- PRKCB (100590939): protein kinase C beta type isoform X2 [K19662; EC 2.7.11.13]
- PRKCG (100601464): protein kinase C gamma type [K19663; EC 2.7.11.13]
- ITPR1 (100587159): inositol 1,4,5-trisphosphate receptor type 1 isoform X1 [K04958]
- ITPR2 (100599135): inositol 1,4,5-trisphosphate receptor type 2 isoform X2 [K04959]
- ITPR3 (100585914): inositol 1,4,5-trisphosphate receptor type 3 [K04960]
- RYR3 (100587193): ryanodine receptor 3 isoform X1 [K04963]
- 100586234: calmodulin-like [K02183]
- CALM2 (100582584): calmodulin-2 [K02183]
- CALML6 (100584686): calmodulin-like protein 6 [K02183]
- CALM1 (100595594): calmodulin-1 [K02183]
- CALML3 (100607765): calmodulin-like protein 3 [K02183]
- CALM3 (100602246): calmodulin-3 [K02183]
- CALML4 (100588287): calmodulin-like protein 4 isoform X1 [K02183]
- CALML5 (100603253): calmodulin-like protein 5 [K02183]
- NOS1 (100597250): nitric oxide synthase, brain isoform X1 [K13240; EC 1.14.13.39]
- GUCY1A2 (100592351): guanylate cyclase soluble subunit alpha-2 [K12318; EC 4.6.1.2]
- GUCY1A1 (100581660): guanylate cyclase soluble subunit alpha-1 [K12318; EC 4.6.1.2]
- 100600502: LOW QUALITY PROTEIN: guanylate cyclase soluble subunit beta-2-like [K12319; EC 4.6.1.2]
- GUCY1B1 (100583335): guanylate cyclase soluble subunit beta-1 isoform X2 [K12319; EC 4.6.1.2]
- PRKG1 (100597697): cGMP-dependent protein kinase 1 isoform X1 [K07376; EC 2.7.11.12]
- PRKG2 (100584834): cGMP-dependent protein kinase 2 isoform X1 [K19477; EC 2.7.11.12]
- CD38 (100606960): ADP-ribosyl cyclase/cyclic ADP-ribose hydrolase 1 [K01242; EC 3.2.2.6, 2.4.99.20]
- BST1 (100606064): ADP-ribosyl cyclase/cyclic ADP-ribose hydrolase 2 isoform X2 [K18152; EC 3.2.2.6, 2.4.99.20]
- BEST2 (100603076): bestrophin-2 [K13879]
- AQP5 (115836310): aquaporin-5 isoform X1 [K09867]
- ATP1A2 (100585801): sodium/potassium-transporting ATPase subunit alpha-2 [K01539; EC 7.2.2.13]
- ATP1A3 (100604238): sodium/potassium-transporting ATPase subunit alpha-3 isoform X1 [K01539; EC 7.2.2.13]
- ATP1A1 (100596870): sodium/potassium-transporting ATPase subunit alpha-1 [K01539; EC 7.2.2.13]
- ATP1A4 (100586342): sodium/potassium-transporting ATPase subunit alpha-4 [K01539; EC 7.2.2.13]
- ATP1B3 (100600591): sodium/potassium-transporting ATPase subunit beta-3 isoform X1 [K01540]
- ATP1B4 (100591621): protein ATP1B4 isoform X1 [K01540]
- ATP1B2 (100582993): sodium/potassium-transporting ATPase subunit beta-2 [K01540]
- ATP1B1 (100579331): sodium/potassium-transporting ATPase subunit beta-1 [K01540]
- 105737519: uncharacterized protein LOC105737519 isoform X1 [K01538]
- ATP2B4 (100603540): plasma membrane calcium-transporting ATPase 4 isoform X1 [K05850; EC 7.2.2.10]
- ATP2B2 (100579834): plasma membrane calcium-transporting ATPase 2 isoform X1 [K05850; EC 7.2.2.10]
- ATP2B3 (100584463): plasma membrane calcium-transporting ATPase 3 isoform X1 [K05850; EC 7.2.2.10]
- ATP2B1 (100591048): plasma membrane calcium-transporting ATPase 1 isoform X1 [K05850; EC 7.2.2.10]
- SLC12A2 (100587696): solute carrier family 12 member 2 isoform X1 [K10951]
- KCNN4 (100593199): intermediate conductance calcium-activated potassium channel protein 4 [K04945]
- KCNMA1 (100589545): calcium-activated potassium channel subunit alpha-1 isoform X12 [K04936]
- SLC4A2 (100599599): anion exchange protein 2 [K13855]
- SLC9A1 (100581293): sodium/hydrogen exchanger 1 [K05742]
- TRPV6 (100596000): transient receptor potential cation channel subfamily V member 6 [K04975]
- 100603077: LOW QUALITY PROTEIN: mucin-5AC [K13908]
- MUC5AC (100580922): LOW QUALITY PROTEIN: mucin-5AC [K13908]
- MUC5B (100588600): mucin-5B [K13908]
- MUC7 (100605662): mucin-7 [K13909]
- 100594235: alpha-amylase 2B isoform X2 [K01176; EC 3.2.1.1]
- 100593892: pancreatic alpha-amylase [K01176; EC 3.2.1.1]
- 100584047: salivary acidic proline-rich phosphoprotein 1/2-like [K13910]
- 115832859: basic salivary proline-rich protein 4-like [K13911]
- DMBT1 (100584310): LOW QUALITY PROTEIN: deleted in malignant brain tumors 1 protein [K13912]
- 100601570: cystatin-SN [K13897]
- CST3 (100605640): cystatin-C [K13899]
- CST5 (100601918): cystatin-D [K13901]
- 100601272: histatin-3 [K13913]
- HTN1 (100590184): histatin-1 isoform X1 [K13913]
- STATH (101178605): statherin isoform X1 [K13914]
- LYZ (100596481): lysozyme C [K13915; EC 3.2.1.17]
- LPO (100605812): lactoperoxidase isoform X2 [K12550; EC 1.11.1.7]
- CAMP (100588557): cathelicidin antimicrobial peptide [K13916]

Compounds on the reference map, across all species
H2O; CO2; Calcium cation; H+; Diacylglycerol; Potassium cation; HCO3-; Nitric oxide; L-Noradrenaline; 3',5'-Cyclic AMP; Cl-; 3',5'-Cyclic GMP; D-myo-Inositol 1,4,5-trisphosphate; Sodium cation; Carbonic acid; Acetylcholine; Cyclic ADP-ribose

Related pathways
- Calcium signaling pathway; Tight junction; Carbohydrate digestion and absorption
